Purine nucleoside salvage in Strongylus vulgaris

Class: Purine metabolism. Proteins placed by automatic annotation (unreviewed entries).

Member: purine-nucleoside phosphorylase (EC 2.4.2.1). Genes: SVUK_LOCUS10850 (A0A3P7L909)
  guanosine + phosphate = alpha-D-ribose 1-phosphate + guanine [RHEA:13233]
  inosine + phosphate = alpha-D-ribose 1-phosphate + hypoxanthine [RHEA:27646]
  2'-deoxyguanosine + phosphate = 2-deoxy-alpha-D-ribose 1-phosphate + guanine [RHEA:27738]
  2'-deoxyinosine + phosphate = 2-deoxy-alpha-D-ribose 1-phosphate + hypoxanthine [RHEA:27750]
